# Protein translocation > endoplasmic reticulum > co-translational insertion system > accessory component Sec62

Organism: Acer truncatum
Source: MapMan bin assignment (PLAZA 5.0)

Genes assigned to this bin (1):
- Atru.chr3.2709

Identifier: 23.3.1.4
Parent bin: Protein translocation > endoplasmic reticulum > co-translational insertion system
